L-phenylalanine degradation in Paraburkholderia phytofirmans OLGA172

Class: Amino-acid degradation. Proteins placed by automatic annotation (unreviewed entries).

Sub-pathway: acetoacetate and fumarate from L-phenylalanine
Step 1 of 6: phenylalanine 4-monooxygenase (EC 1.14.16.1). Genes: AYM40_20175 (A0A160FPD3)
  (6R)-L-erythro-5,6,7,8-tetrahydrobiopterin + L-phenylalanine + O2 = (4aS,6R)-4a-hydroxy-L-erythro-5,6,7,8-tetrahydrobiopterin + L-tyrosine [RHEA:20273]
Step 4 of 6: homogentisate 1,2-dioxygenase (EC 1.13.11.5). Genes: hmgA (AYM40_02690, A0A160FH75)
  homogentisate + O2 = 4-maleylacetoacetate + H(+) [RHEA:15449]

Not placed at a step:
Other members. Genes: AYM40_02695 (A0A160FHY3), AYM40_26185 (A0A160FSC7), AYM40_27705 (A0A160FTD7)
